C5-Branched dibasic acid metabolism - Populus trichocarpa (black cottonwood)
KEGG pathway pop00660
Organism: Populus trichocarpa (black cottonwood) (Eukaryotes > Plants > Eudicots > Willow family)
The steps and any description are KEGG's general ones. This genome's genes are matched to them by orthology.
Class: Metabolism > Carbohydrate metabolism

Isoleucine biosynthesis, pyruvate => 2-oxobutanoate (module M00535, partly present)
Step 1: Pyruvate => (R)-2-Methylmalate. Reaction R07399. No gene is listed for this step.
Step 2: (R)-2-Methylmalate <=> 2-Methylmaleate. (R)-2-Methylmalate <=> 2-Methylmaleate + H2O (R03896, EC 4.2.1.35). Catalysed by 3-isopropylmalate/(R)-2-methylmalate dehydratase large subunit: 7475426; 3-isopropylmalate/(R)-2-methylmalate dehydratase small subunit: 7465501.
Step 3: 2-Methylmaleate <=> D-erythro-3-Methylmalate. 2-Methylmaleate + H2O <=> D-erythro-3-Methylmalate (R03898, EC 4.2.1.35). Catalysed by 3-isopropylmalate/(R)-2-methylmalate dehydratase large subunit: 7475426; 3-isopropylmalate/(R)-2-methylmalate dehydratase small subunit: 7465501.
Step 4: D-erythro-3-Methylmalate <=> 2-Oxobutanoate. 2-Oxobutanoate + CO2 + NADH + H+ <=> D-erythro-3-Methylmalate + NAD+ (R00994, EC 1.1.1.85). Catalysed by 3-isopropylmalate dehydrogenase: 7470567.

Further reactions
Pyruvate => (S)-2-Acetolactate. (S)-2-Acetolactate + CO2 <=> 2 Pyruvate (R00226, EC 2.2.1.6). Catalysed by acetolactate synthase I/II/III large subunit: 7454722, 7484477; acetolactate synthase I/III small subunit: 7459934, 7462122, 7464592.

Compounds on the reference map, across all species
Pyruvate; Acetyl-CoA; L-Glutamate; 2-Oxoglutarate; Acetate; Glyoxylate; Propanoyl-CoA; 2-Oxobutanoate; cis-Aconitate; Itaconate; Itaconyl-CoA; 4-Methylene-L-glutamate; (R)-Acetoin; (3S)-Citramalyl-CoA; 4-Methylene-L-glutamine; Mesaconate; 2-Methylmaleate; trans-Aconitate; (R)-2-Methylmalate; (S)-2-Methylmalate; 2-Hydroxyglutarate; Propanoyl phosphate; L-threo-3-Methylaspartate; (S)-2-Acetolactate; L-erythro-3-Methylmalyl-CoA; 2-Methylfumaryl-CoA; L-threo-3-Methylmalate; Methyloxaloacetate; D-threo-3-Methylmalate; D-erythro-3-Methylmalate; Parapyruvate; 4-Hydroxy-4-methylglutamate; 4-Methylene-2-oxoglutarate; 4-Methyl-L-glutamate; 2-Hydroxyparaconate

Related pathways
Glycolysis / Gluconeogenesis; Citrate cycle (TCA cycle); Alanine, aspartate and glutamate metabolism; Valine, leucine and isoleucine biosynthesis; Pyruvate metabolism; Propanoate metabolism; Nicotinate and nicotinamide metabolism
